A KEGG organism pathway
Organism: Plasmodium falciparum 3D7 (Eukaryotes > Protists > Alveolates > Apicomplexans)
The steps and any description are KEGG's general ones. This genome's genes are matched to them by orthology.

Reactions
Hydrogen selenide => Selenophosphoric acid. ATP + Hydrogen selenide + H2O <=> AMP + Selenophosphoric acid + Orthophosphate (R03595, EC 2.7.9.3). Catalysed by selenide, water dikinase: PF3D7_0910400.
O-Phosphoseryl-tRNA(Sec) + Selenophosphoric acid => L-Selenocysteinyl-tRNA(Sec). O-Phosphoseryl-tRNA(Sec) + Selenophosphoric acid + H2O <=> L-Selenocysteinyl-tRNA(Sec) + 2 Orthophosphate (R08224, EC 2.9.1.2). Catalysed by O-phospho-L-seryl-tRNASec:L-selenocysteinyl-tRNA synthase: PF3D7_1205100.
L-Selenomethionine => Selenomethionyl-tRNA(Met). ATP + L-Selenomethionine + tRNA(Met) <=> AMP + Diphosphate + Selenomethionyl-tRNA(Met) (R04773, EC 6.1.1.10). Catalysed by methionyl-tRNA synthetase: PF3D7_1005000, PF3D7_1034900.
Selenite => Hydrogen selenide. Hydrogen selenide + 3 NADP+ + 3 H2O <=> Selenite + 3 NADPH + 5 H+ (R03596, EC 1.8.1.9). Catalysed by thioredoxin reductase (NADPH): PF3D7_0923800.1.
Methylselenic acid => Methaneselenol. 2 NADPH + 2 H+ + Methylselenic acid <=> 2 NADP+ + 2 H2O + Methaneselenol (R09372, EC 1.8.1.9). Catalysed by thioredoxin reductase (NADPH): PF3D7_0923800.1.

Compounds on the reference map, across all species
Protein; L-Alanine; Hydrogen selenide; Dimethyl selenide; Selenophosphoric acid; L-Selenomethionine; Selenomethionyl-tRNA(Met); Selenite; Adenylyl selenate; L-Selenocysteine; Se-Methyl-L-selenocysteine; Se-Methylselenomethionine; gamma-Glutamyl-Se-methylselenocysteine; Selenate; Selenohomocysteine; L-Selenocystathionine; Methaneselenol; L-Seryl-tRNA(Sec); L-Selenocysteinyl-tRNA(Sec); O-Phosphoseryl-tRNA(Sec); Selenodiglutathione; Glutathioselenol; Trimethylselenonium; 1-Methylseleno-N-acetyl-D-galactosamine; Methylselenic acid; Methylselenopyruvate; Methylselenocysteine Se-oxide

This pathway is Selenocompound metabolism - Plasmodium falciparum 3D7.
KEGG pathway pfa00450
Class: Metabolism > Metabolism of other amino acids

References
Hoefig CS et al. Comparison of different selenocompounds with respect to nutritional value vs. toxicity using liver cells in culture. J Nutr Biochem 22:945-55 (2011) doi:10.1016/j.jnutbio.2010.08.006
McKenzie MJ et al. Accumulation of an organic anticancer selenium compound in a transgenic Solanaceous species shows wider applicability of the selenocysteine methyltransferase transgene from selenium hyperaccumulators. Transgenic Res 18:407-24 (2009) doi:10.1007/s11248-008-9233-0
Pinto JT et al. Chemopreventive mechanisms of alpha-keto acid metabolites of naturally occurring organoselenium compounds. Amino Acids 41:29-41 (2011) doi:10.1007/s00726-010-0578-3
Suzuki KT et al. Selenocysteine beta-lyase and methylselenol demethylase in the metabolism of Se-methylated selenocompounds into selenide. Biochim Biophys Acta 1770:1053-61 (2007) doi:10.1016/j.bbagen.2007.03.007
Gromer S and Gross JH. Methylseleninate is a substrate rather than an inhibitor of mammalian thioredoxin reductase. Implications for the antitumor effects of selenium. J Biol Chem 277:9701-6 (2002) doi:10.1074/jbc.M109234200
